Acetoin degradation in Blastococcus aggregatus

Class: Ketone degradation. Proteins placed by automatic annotation (unreviewed entries).

Other members. Genes: SAMN05660748_2923 (A0A285V7T3)
